Amanita_muscaria_koide_bx008_gca_000827485.Amanita_muscaria_Koide_BX008_v1.0 (zoey-rw/soil_microbe_GEMs): Phenylalanine, tyrosine and tryptophan biosynthesis
Organism: Amanita muscaria Koide BX008
15 reactions and 8 genes.
The model file names no subsystems; reactions are grouped by the subsystem or pathway that their identifiers have in BiGG, VMH, KEGG or MetaCyc, so a group may be only a fragment of its pathway.

reaction | equation | compartment | EC | gene rule | PMID
UF01169_C: Phosphoenolpyruvate:D-erythrose-4-phosphate C-(1-carboxyvinyl)transferase (phosphate hydrolysing. 2-carboxy-2-oxoethyl-forming) (2.5.1.54) | D-erythrose 4-phosphate(2-) + H2O + phosphonatoenolpyruvate → 2-dehydro-3-deoxy-D-arabino-heptonate 7-phosphate + phosphate | cytosol | 2.5.1.54 | KIL64040 | -
UF02125_C: 2-Dehydro-3-deoxy-D-arabino-heptonate 7-phosphate phosphate-lyase (cyclyzing) (4.2.3.4) | 2-dehydro-3-deoxy-D-arabino-heptonate 7-phosphate → 3-dehydroquinate + phosphate | cytosol | 4.2.3.4 | KIL64943 | -
UF01965_C: 3-Dehydroquinate hydro-lyase (4.2.1.10) | 3-dehydroquinate → 3-dehydroshikimate + H2O | cytosol | 4.2.1.10 | KIL64943 | -
UF00091_C: Shikimate:NADP+ 3-oxidoreductase (1.1.1.25|1.1.1.282) | 3-dehydroshikimate + 2 H+ + NADPH(4-) → NADP(3-) + shikimate | cytosol | 1.1.1.25, 1.1.1.282 | KIL64943 | -
UF00578_C: Prephenate:NADP+ oxidoreductase(decarboxylating) (1.3.1.13) | NADP(3-) + (1s,4s)-prephenate(2-) → 3-(4-hydroxyphenyl)pyruvate + CO2 + NADPH(4-) | cytosol | 1.3.1.13 | KIL58149 | -
UF01378_C: ATP:shikimate 3-phosphotransferase (2.7.1.71) | ATP(4-) + shikimate → ADP(3-) + 2 H+ + shikimate 5-phosphate(3-) | cytosol | 2.7.1.71 | KIL64943 | -
UF01155_C: Phosphoenolpyruvate:3-phosphoshikimate 5-O-(1-carboxyvinyl)-transferase (2.5.1.19) | phosphonatoenolpyruvate + shikimate 5-phosphate(3-) → 5-O-(1-carboxylatovinyl)-3-phosphonatoshikimate + phosphate | cytosol | 2.5.1.19 | KIL64943 | -
UF02126_C: 5-O-(1-Carboxyvinyl)-3-phosphoshikimate phosphate-lyase (chorismate-forming) (4.2.3.5) | 5-O-(1-carboxylatovinyl)-3-phosphonatoshikimate → chorismate(2-) + phosphate | cytosol | 4.2.3.5 | KIL70613 | -
UF01950_C: Chorismate pyruvate-lyase (amino-accepting) (4.1.3.27) | chorismate(2-) + L-glutamine zwitterion → anthranilate + L-glutamate + H+ + pyruvate | cytosol | 4.1.3.27 | KIL62589 | -
UF01127_C: N-(5-Phospho-D-ribosyl)anthranilate:pyrophosphate phosphoribosyl-transferase (2.4.2.18) | anthranilate + 5-O-phosphonato-alpha-D-ribofuranosyl diphosphate(5-) → diphosphate(3-) + N-(5-phosphonato-beta-D-ribosyl)anthranilate | cytosol | 2.4.2.18 | KIL67787 | -
UF02167_C: N-(5-Phospho-D-ribosyl)anthranilate ketol-isomerase (5.3.1.24) | N-(5-phosphonato-beta-D-ribosyl)anthranilate → 1-(2-carboxylatophenylamino)-1-deoxy-D-ribulose 5-phosphate(3-) | cytosol | 5.3.1.24 | KIL62589 | -
UF01905_C: 1-(2-Carboxyphenylamino)-1-deoxy-D-ribulose-5-phosphate carboxy-lyase(cyclizing) (4.1.1.48) | 1-(2-carboxylatophenylamino)-1-deoxy-D-ribulose 5-phosphate(3-) + H+ → (1S,2R)-1-C-(indol-3-yl)glycerol 3-phosphate(2-) + CO2 + H2O | cytosol | 4.1.1.48 | KIL62589 | -
UF01951_C: chorismate pyruvate-lyase (amino-accepting anthranilate-forming) (4.1.3.27) | chorismate(2-) + ammonium → anthranilate + H2O + H+ + pyruvate | cytosol | 4.1.3.27 | KIL62589 | -
UF02235_C: Chorismate pyruvatemutase (5.4.99.5) | chorismate(2-) → (1s,4s)-prephenate(2-) | cytosol | 5.4.99.5 | KIL63206 | -
UF02100_C: prephenate hydro-lyase (decarboxylating phenylpyruvate-forming) (4.2.1.51|4.2.1.91) | H+ + (1s,4s)-prephenate(2-) → CO2 + H2O + keto-phenylpyruvate | cytosol | 4.2.1.51, 4.2.1.91 | KIL70735 | -